Organism: Mycobacterium simiae. Proteins placed by automatic annotation (unreviewed entries).

Sub-pathway: 7,8-diaminononanoate from 8-amino-7-oxononanoate (SAM route)
Step 1 of 1: adenosylmethionine--8-amino-7-oxononanoate transaminase (EC 2.6.1.62). Genes: bioA (B5M45_20280, A0A1X0XYH9), bioA (F0Q45_13415, A0A5B1BN00)
  (8S)-8-amino-7-oxononanoate + S-adenosyl-L-methionine = S-adenosyl-4-methylsulfanyl-2-oxobutanoate + (7R,8S)-7,8-diammoniononanoate [RHEA:16861]

Sub-pathway: biotin from 7,8-diaminononanoate
Step 1 of 2: dethiobiotin synthase (EC 6.3.3.3). Genes: bioD (B5M45_20270, A0A1X0XYI7), bioD (F0Q45_13405, A0A5B1BRB0)
  (7R,8S)-7,8-diammoniononanoate + CO2 + ATP = (4R,5S)-dethiobiotin + ADP + phosphate + 3 H(+) [RHEA:15805]
Step 2 of 2: biotin synthase (EC 2.8.1.6). Genes: bioB (B5M45_31295, A0A1X0XI66), bioB (B5M45_20240, A0A1X0XYJ3), bioB (F0Q45_13395, A0A5B1BNW2)
  (4R,5S)-dethiobiotin + (sulfur carrier)-SH + 2 reduced [2Fe-2S]-[ferredoxin] + 2 S-adenosyl-L-methionine = (sulfur carrier)-H + biotin + 2 5'-deoxyadenosine + 2 L-methionine + 2 oxidized [2Fe-2S]-[ferredoxin] [RHEA:22060]

Pathway: biotin biosynthesis (cofactor biosynthesis) in Mycobacterium simiae.
